Heme O biosynthesis in Corynebacterium genitalium ATCC 33030

Class: Porphyrin-containing compound metabolism. Proteins placed by automatic annotation (unreviewed entries).

Sub-pathway: heme O from protoheme
Step 1 of 1: heme o synthase (EC 2.5.1.141). Genes: cyoE (HMPREF0291_11568, D7WCN0)
  heme b + (2E,6E)-farnesyl diphosphate + H2O = Fe(II)-heme o + diphosphate [RHEA:28070]
